Renal Phosphate Wasting Disorders
Mus musculus, Rat Genome Database disease ontology annotations

Increased urinary phosphate excretion that can result in hypophosphatemia and depletion of total body phosphorus stores. This can lead to abnormal skeletal growth and deformities.

Identifier: DOID:9009025
Synonyms: renal phosphate wasting
Parent terms: is a phosphorus metabolism disease
Evidence codes: ISO sequence orthology

Genes annotated directly (1):
- Slc34a3 (solute carrier family 34 (sodium phosphate), member 3): ISO from ClinVar
